Iron-sulfur cluster biosynthesis in Fusarium phyllophilum

Class: Cofactor biosynthesis. Proteins placed by automatic annotation (unreviewed entries).

Other members. Genes: FPHYL_6329 (A0A8H5NC16)
